A KEGG organism pathway
Organism: Bartonella schoenbuchensis (Prokaryotes > Bacteria > Alphaproteobacteria > Bartonella)
Derived from the reference map by orthology, which does not show that the pathway is active here.
Only part of this genome's gene assignments is listed here.

[Genes]
mraY (AAJP84_00550): phospho-N-acetylmuramoyl-pentapeptide-transferase [K01000; EC 2.7.8.13]
alr (AAJP84_07170): alanine racemase [K01775; EC 5.1.1.1]
murG (AAJP84_00565): UDP-N-acetylglucosamine--N-acetylmuramyl-(pentapeptide) pyrophosphoryl-undecaprenol N-acetylglucosamine transferase [K02563; EC 2.4.1.227]

This pathway is Vancomycin resistance - Bartonella schoenbuchensis.
KEGG pathway bsch01502
Class: Human Diseases > Drug resistance: antimicrobial
